Organism: Triticum turgidum
Source: MapMan bin assignment (PLAZA 5.0)

Genes assigned to this bin (8):
TRITD1Av1G222050, TRITD1Bv1G219480, TRITD5Av1G130230, TRITD5Av1G230810, TRITD5Bv1G109080, TRITD5Bv1G230020, TRITD7Av1G131980, TRITD7Bv1G093200

MapMan bin: Carbohydrate metabolism > starch metabolism > biosynthesis > ADP-glucose pyrophosphorylase
Identifier: 3.2.2.3
Parent bin: Carbohydrate metabolism > starch metabolism > biosynthesis
